# Protein homeostasis > protein quality control > cytosolic  Hsp70 chaperone system > co-chaperone (Hsp40)

Organism: Brassica oleracea
Source: MapMan bin assignment (PLAZA 5.0)

Genes assigned to this bin (23):
BolC1t00044H, BolC1t01064H, BolC1t03188H, BolC1t05485H, BolC2t07134H, BolC2t12009H, BolC3t13689H, BolC3t15628H, BolC3t16660H, BolC3t18963H, BolC5t30680H, BolC5t34551H, BolC6t38281H, BolC6t40118H, BolC6t40145H, BolC7t42747H, BolC7t44758H, BolC7t46103H, BolC8t49689H, BolC8t49692H, BolC8t51706H, BolC8t51777H, BolC9t55152H

Identifier: 19.1.5.2
Parent bin: Protein homeostasis > protein quality control > cytosolic  Hsp70 chaperone system
